A KEGG organism pathway
Organism: Pseudomonas tolaasii (Prokaryotes > Bacteria > other Gammaproteobacteria > Pseudomonas)
Genes are placed on KEGG's reference pathway by orthology. The organism may not use every step.
Only part of this genome's gene assignments is listed here.

Reaction sequence 1 (genes listed for only part of it):
Step 1: Palmitoyl-CoA => trans-Hexadec-2-enoyl-CoA. Palmitoyl-CoA + FAD <=> trans-Hexadec-2-enoyl-CoA + FADH2 (R01279, EC 1.3.8.7). Catalysed by acyl-CoA dehydrogenase: I7845_18305.
Step 2: trans-Hexadec-2-enoyl-CoA <=> (S)-3-Hydroxyhexadecanoyl-CoA. (S)-3-Hydroxyhexadecanoyl-CoA <=> trans-Hexadec-2-enoyl-CoA + H2O (R04738, EC 4.2.1.17). Catalysed by enoyl-CoA hydratase: I7845_14200; 3-hydroxyacyl-CoA dehydrogenase / enoyl-CoA hydratase / 3-hydroxybutyryl-CoA epimerase: I7845_21720; 3-hydroxyacyl-CoA dehydrogenase / enoyl-CoA hydratase / 3-hydroxybutyryl-CoA epimerase / enoyl-CoA isomerase: fadB (I7845_07670).
Step 3: (S)-3-Hydroxyhexadecanoyl-CoA <=> 3-Oxopalmitoyl-CoA. (S)-3-Hydroxyhexadecanoyl-CoA + NAD+ <=> 3-Oxopalmitoyl-CoA + NADH + H+ (R04737, EC 1.1.1.35). Catalysed by 3-hydroxyacyl-CoA dehydrogenase / enoyl-CoA hydratase / 3-hydroxybutyryl-CoA epimerase: I7845_21720; 3-hydroxyacyl-CoA dehydrogenase / enoyl-CoA hydratase / 3-hydroxybutyryl-CoA epimerase / enoyl-CoA isomerase: fadB.
Step 4: 3-Oxopalmitoyl-CoA <=> Tetradecanoyl-CoA + Acetyl-CoA. Tetradecanoyl-CoA + Acetyl-CoA <=> CoA + 3-Oxopalmitoyl-CoA (R03991, EC 2.3.1.16). Catalysed by acetyl-CoA acyltransferase: I7845_19950.
Step 5: Tetradecanoyl-CoA => trans-Tetradec-2-enoyl-CoA. Tetradecanoyl-CoA + FAD <=> trans-Tetradec-2-enoyl-CoA + FADH2 (R03990, EC 1.3.8.7). Catalysed by acyl-CoA dehydrogenase: I7845_18305.
Step 6: trans-Tetradec-2-enoyl-CoA <=> (S)-3-Hydroxytetradecanoyl-CoA. (S)-3-Hydroxytetradecanoyl-CoA <=> trans-Tetradec-2-enoyl-CoA + H2O (R04740, EC 4.2.1.17). Catalysed by enoyl-CoA hydratase: I7845_14200; 3-hydroxyacyl-CoA dehydrogenase / enoyl-CoA hydratase / 3-hydroxybutyryl-CoA epimerase: I7845_21720; 3-hydroxyacyl-CoA dehydrogenase / enoyl-CoA hydratase / 3-hydroxybutyryl-CoA epimerase / enoyl-CoA isomerase: fadB.
Step 7: (S)-3-Hydroxytetradecanoyl-CoA <=> 3-Oxotetradecanoyl-CoA. (S)-3-Hydroxytetradecanoyl-CoA + NAD+ <=> 3-Oxotetradecanoyl-CoA + NADH (R04739, EC 1.1.1.35). Catalysed by 3-hydroxyacyl-CoA dehydrogenase / enoyl-CoA hydratase / 3-hydroxybutyryl-CoA epimerase: I7845_21720; 3-hydroxyacyl-CoA dehydrogenase / enoyl-CoA hydratase / 3-hydroxybutyryl-CoA epimerase / enoyl-CoA isomerase: fadB.
Step 8: 3-Oxotetradecanoyl-CoA <=> Lauroyl-CoA + Acetyl-CoA. Lauroyl-CoA + Acetyl-CoA <=> CoA + 3-Oxotetradecanoyl-CoA (R03858, EC 2.3.1.16). Catalysed by acetyl-CoA acyltransferase: I7845_19950.
Step 9: Lauroyl-CoA => 2-trans-Dodecenoyl-CoA. Lauroyl-CoA + FAD <=> 2-trans-Dodecenoyl-CoA + FADH2 (R03857, EC 1.3.8.7). Catalysed by acyl-CoA dehydrogenase: I7845_18305.
Step 10: 2-trans-Dodecenoyl-CoA <=> (S)-3-Hydroxydodecanoyl-CoA. (S)-3-Hydroxydodecanoyl-CoA <=> 2-trans-Dodecenoyl-CoA + H2O (R04170, EC 4.2.1.17). Catalysed by enoyl-CoA hydratase: I7845_14200; 3-hydroxyacyl-CoA dehydrogenase / enoyl-CoA hydratase / 3-hydroxybutyryl-CoA epimerase: I7845_21720; 3-hydroxyacyl-CoA dehydrogenase / enoyl-CoA hydratase / 3-hydroxybutyryl-CoA epimerase / enoyl-CoA isomerase: fadB.
Step 11: (S)-3-Hydroxydodecanoyl-CoA <=> 3-Oxododecanoyl-CoA. (S)-3-Hydroxydodecanoyl-CoA + NAD+ <=> 3-Oxododecanoyl-CoA + NADH + H+ (R04741, EC 1.1.1.35). Catalysed by 3-hydroxyacyl-CoA dehydrogenase / enoyl-CoA hydratase / 3-hydroxybutyryl-CoA epimerase: I7845_21720; 3-hydroxyacyl-CoA dehydrogenase / enoyl-CoA hydratase / 3-hydroxybutyryl-CoA epimerase / enoyl-CoA isomerase: fadB.
Step 12: 3-Oxododecanoyl-CoA <=> Decanoyl-CoA + Acetyl-CoA. Decanoyl-CoA + Acetyl-CoA <=> CoA + 3-Oxododecanoyl-CoA (R04742, EC 2.3.1.16). Catalysed by acetyl-CoA acyltransferase: I7845_19950.
Step 13: Decanoyl-CoA => trans-Dec-2-enoyl-CoA. Decanoyl-CoA + FAD <=> trans-Dec-2-enoyl-CoA + FADH2 (R04754, EC 1.3.8.7). Catalysed by acyl-CoA dehydrogenase: I7845_18305.
Step 14: trans-Dec-2-enoyl-CoA <=> (S)-Hydroxydecanoyl-CoA. (S)-Hydroxydecanoyl-CoA <=> trans-Dec-2-enoyl-CoA + H2O (R04744, EC 4.2.1.17). Catalysed by enoyl-CoA hydratase: I7845_14200; 3-hydroxyacyl-CoA dehydrogenase / enoyl-CoA hydratase / 3-hydroxybutyryl-CoA epimerase: I7845_21720; 3-hydroxyacyl-CoA dehydrogenase / enoyl-CoA hydratase / 3-hydroxybutyryl-CoA epimerase / enoyl-CoA isomerase: fadB.
Step 15: (S)-Hydroxydecanoyl-CoA <=> 3-Oxodecanoyl-CoA. Reaction R04743.
Step 16: 3-Oxodecanoyl-CoA <=> Octanoyl-CoA + Acetyl-CoA. Octanoyl-CoA + Acetyl-CoA <=> CoA + 3-Oxodecanoyl-CoA (R03778, EC 2.3.1.16). Catalysed by acetyl-CoA acyltransferase: I7845_19950.
Step 17: Octanoyl-CoA => trans-Oct-2-enoyl-CoA. Octanoyl-CoA + FAD <=> trans-Oct-2-enoyl-CoA + FADH2 (R03777, EC 1.3.8.7). Catalysed by acyl-CoA dehydrogenase: I7845_18305.
Step 18: trans-Oct-2-enoyl-CoA <=> (S)-3-Hydroxyoctanoyl-CoA. (S)-3-Hydroxyoctanoyl-CoA <=> trans-Oct-2-enoyl-CoA + H2O (R04746, EC 4.2.1.17). Catalysed by enoyl-CoA hydratase: I7845_14200; 3-hydroxyacyl-CoA dehydrogenase / enoyl-CoA hydratase / 3-hydroxybutyryl-CoA epimerase: I7845_21720; 3-hydroxyacyl-CoA dehydrogenase / enoyl-CoA hydratase / 3-hydroxybutyryl-CoA epimerase / enoyl-CoA isomerase: fadB.
Step 19: (S)-3-Hydroxyoctanoyl-CoA <=> 3-Oxooctanoyl-CoA. (S)-3-Hydroxyoctanoyl-CoA + NAD+ <=> 3-Oxooctanoyl-CoA + NADH + H+ (R04745, EC 1.1.1.35). Catalysed by 3-hydroxyacyl-CoA dehydrogenase / enoyl-CoA hydratase / 3-hydroxybutyryl-CoA epimerase: I7845_21720; 3-hydroxyacyl-CoA dehydrogenase / enoyl-CoA hydratase / 3-hydroxybutyryl-CoA epimerase / enoyl-CoA isomerase: fadB.
Step 20: 3-Oxooctanoyl-CoA <=> Hexanoyl-CoA + Acetyl-CoA. Hexanoyl-CoA + Acetyl-CoA <=> CoA + 3-Oxooctanoyl-CoA (R04747, EC 2.3.1.16). Catalysed by acetyl-CoA acyltransferase: I7845_19950.
Step 21: Hexanoyl-CoA => trans-Hex-2-enoyl-CoA. Hexanoyl-CoA + FAD <=> trans-Hex-2-enoyl-CoA + FADH2 (R04751, EC 1.3.8.1, 1.3.8.7). Catalysed by butyryl-CoA dehydrogenase: I7845_14205; acyl-CoA dehydrogenase: I7845_18305.
Step 22: trans-Hex-2-enoyl-CoA <=> (S)-Hydroxyhexanoyl-CoA. (S)-Hydroxyhexanoyl-CoA <=> trans-Hex-2-enoyl-CoA + H2O (R04749, EC 4.2.1.17). Catalysed by enoyl-CoA hydratase: I7845_14200; 3-hydroxyacyl-CoA dehydrogenase / enoyl-CoA hydratase / 3-hydroxybutyryl-CoA epimerase: I7845_21720; 3-hydroxyacyl-CoA dehydrogenase / enoyl-CoA hydratase / 3-hydroxybutyryl-CoA epimerase / enoyl-CoA isomerase: fadB.
Step 23: (S)-Hydroxyhexanoyl-CoA <=> 3-Oxohexanoyl-CoA. (S)-Hydroxyhexanoyl-CoA + NAD+ <=> 3-Oxohexanoyl-CoA + NADH + H+ (R04748, EC 1.1.1.35). Catalysed by 3-hydroxyacyl-CoA dehydrogenase / enoyl-CoA hydratase / 3-hydroxybutyryl-CoA epimerase: I7845_21720; 3-hydroxyacyl-CoA dehydrogenase / enoyl-CoA hydratase / 3-hydroxybutyryl-CoA epimerase / enoyl-CoA isomerase: fadB.
Step 24: 3-Oxohexanoyl-CoA <=> Butanoyl-CoA + Acetyl-CoA. Acetyl-CoA + Butanoyl-CoA <=> CoA + 3-Oxohexanoyl-CoA (R01177, EC 2.3.1.16, 2.3.1.9). Catalysed by acetyl-CoA C-acetyltransferase: I7845_03360, I7845_10415, I7845_12710, I7845_14210, I7845_16345, I7845_21725; acetyl-CoA acyltransferase: I7845_19950.
Step 25: Butanoyl-CoA => Crotonoyl-CoA. Butanoyl-CoA + FAD <=> FADH2 + Crotonoyl-CoA (R01175, EC 1.3.8.1, 1.3.8.7). Catalysed by butyryl-CoA dehydrogenase: I7845_14205; acyl-CoA dehydrogenase: I7845_18305.
Step 26: Crotonoyl-CoA <=> (S)-3-Hydroxybutanoyl-CoA. (S)-3-Hydroxybutanoyl-CoA <=> Crotonoyl-CoA + H2O (R03026, EC 4.2.1.17). Catalysed by enoyl-CoA hydratase: I7845_14200; 3-hydroxyacyl-CoA dehydrogenase / enoyl-CoA hydratase / 3-hydroxybutyryl-CoA epimerase: I7845_21720; 3-hydroxyacyl-CoA dehydrogenase / enoyl-CoA hydratase / 3-hydroxybutyryl-CoA epimerase / enoyl-CoA isomerase: fadB.
Step 27: (S)-3-Hydroxybutanoyl-CoA <=> Acetoacetyl-CoA. (S)-3-Hydroxybutanoyl-CoA + NAD+ <=> Acetoacetyl-CoA + NADH + H+ (R01975, EC 1.1.1.35). Catalysed by 3-hydroxyacyl-CoA dehydrogenase / enoyl-CoA hydratase / 3-hydroxybutyryl-CoA epimerase: I7845_21720; 3-hydroxyacyl-CoA dehydrogenase / enoyl-CoA hydratase / 3-hydroxybutyryl-CoA epimerase / enoyl-CoA isomerase: fadB.
Step 28: Acetoacetyl-CoA <=> Acetyl-CoA. 2 Acetyl-CoA <=> CoA + Acetoacetyl-CoA (R00238, EC 2.3.1.16, 2.3.1.9). Catalysed by acetyl-CoA C-acetyltransferase: I7845_03360, I7845_10415, I7845_12710, I7845_14210, I7845_16345, I7845_21725; acetyl-CoA acyltransferase: I7845_19950.

Further reactions:
* Hexadecanoic acid <=> Palmitoyl-CoA. ATP + Hexadecanoic acid + CoA <=> AMP + Palmitoyl-CoA + Diphosphate (R01280, EC 6.2.1.3). Catalysed by long-chain-fatty-acid---CoA ligase: I7845_08995, I7845_12715, I7845_22645.
* (S)-3-Hydroxybutanoyl-CoA <=> (R)-3-Hydroxybutanoyl-CoA (R03276, EC 5.1.2.3). Catalysed by 3-hydroxyacyl-CoA dehydrogenase / enoyl-CoA hydratase / 3-hydroxybutyryl-CoA epimerase: I7845_21720; 3-hydroxyacyl-CoA dehydrogenase / enoyl-CoA hydratase / 3-hydroxybutyryl-CoA epimerase / enoyl-CoA isomerase: fadB.
* cis,cis-3,6-Dodecadienoyl-CoA <=> trans,cis-Lauro-2,6-dienoyl-CoA (R04756, EC 5.3.3.8). Catalysed by 3-hydroxyacyl-CoA dehydrogenase / enoyl-CoA hydratase / 3-hydroxybutyryl-CoA epimerase / enoyl-CoA isomerase: fadB.
* Primary alcohol <=> Aldehyde. Primary alcohol + NAD+ <=> Aldehyde + NADH + H+ (R00623, EC 1.1.1.1). Catalysed by S-(hydroxymethyl)glutathione dehydrogenase / alcohol dehydrogenase: I7845_06435; alcohol dehydrogenase: yiaY (I7845_06990).
* Aldehyde <=> Fatty acid. Aldehyde + NAD+ + H2O <=> Fatty acid + NADH + H+ (R00631, EC 1.2.1.3). Catalysed by aldehyde dehydrogenase (NAD+): I7845_09515, I7845_13575.

The pathway described above: Fatty acid degradation - Pseudomonas tolaasii
KEGG pathway ptol00071
Class: Metabolism > Lipid metabolism

Modules complete in this genome:
* beta-Oxidation, acyl-CoA synthesis (M00086)
* beta-Oxidation (M00087)
